A KEGG organism pathway
Organism: Levyella massiliensis HGL1
Projected from a reference pathway through KEGG orthologs, so not all of it need apply to this organism.
Only part of this genome's gene assignments is listed here.

Reactions:
Hydroxylamine => Ammonia. Ammonia + NAD+ + H2O <=> Hydroxylamine + NADH + H+ (R00143, EC 1.7.99.1). Catalysed by hydroxylamine reductase: hcp (ACRQSI_00760).

The pathway described above: Nitrogen metabolism - Levyella massiliensis HGL1
KEGG pathway lmas00910
Class: Metabolism > Energy metabolism

The biological process of the nitrogen cycle is a complex interplay among different microorganisms catalyzing different reactions, where nitrogen is found in various oxidation states ranging from +5 in nitrate to -3 in ammonia. The core nitrogen cycle involves four reduction pathways and two oxidation pathways. Nitrogen fixation is the process of reducing atmospheric molecular nitrogen to ammonia, a biologically useful reduced form incorporated into amino acids and other vital compounds. The ability of fixing atmospheric nitrogen by the nitrogenase enzyme complex is present in restricted prokaryotes (diazotrophs). The other reduction pathways are assimilatory nitrate reduction and dissimilatory nitrate reduction both for conversion to ammonia, and denitrification. Denitrification is a respiration in which nitrate or nitrite is reduced as a terminal electron acceptor under low oxygen or anoxic conditions, producing gaseous nitrogen compounds (N2, NO and N2O) to the atmosphere. The two oxidation pathways are nitrification and anaerobic ammonium oxidation (anammox). Nitrification is the oxidation of ammonia (NH3) with oxygen into nitrite followed by the oxidation of nitrite into nitrate. The first step is performed by ammonia-oxidizing microorganisms (e.g., Nitrosomonas and Nitrosococcus) and the second step by nitrite-oxidizing microorganisms (e.g., Nitrobacter). Anammox is a biochemical process of oxidizing ammonium (NH4+) into dinitrogen gas (N2) using nitrite as an electron acceptor. It occurs in the anammoxosome, a membrane bound compartment inside the cytoplasm, of anammox bacteria (e.g., Planctomycetes).
